One subsystem of 7998 (GEMsforTrophicLevels), a genome-scale metabolic model of Ictalurus punctatus: 10 reactions and 15 genes.

1. HMR_3861, EC 2.6.1.1
   3-sulfinoalanine + AKG + H+ => 3-sulfinylpyruvic acid + glutamate  (cytosol)
   Genes: ENSIPUG00000000781

2. HMR_3851
   3-sulfinylpyruvic acid + H2O => H+ + pyruvate + sulfite  (cytosol)

3. HMR_3866
   3-sulfinylpyruvic acid + H2O => H+ + pyruvate + sulfite  (mitochondria)

4. Histamine N-Methyltransferase, EC 2.1.1.8
   SAM + THF => 5-methyl-THF + SAH  (cytosol)
   Genes: ENSIPUG00000009871 or ENSIPUG00000020678

5. HMR_4187, EC 3.1.3.7
   H2O + PAPS => adenylyl sulfate + Pi  (cytosol)
   Genes: ENSIPUG00000012779 or ENSIPUG00000022034
   Evidence: PMID 10224133

6. HMR_4188
   2 H+ + 4 NADPH + PAPS => activated sulphur + 3 H2O + 4 NADP+ + PAP  (cytosol)

7. HMR_4084, EC 3.1.3.7
   H2O + PAP => AMP + Pi  (cytosol)
   Genes: ENSIPUG00000012779 or ENSIPUG00000022034
   Evidence: PMID 10224133

8. S-Adenosyl-L-Methionine:Sarcosine N-Methyltransferase, EC 1.5.8.4
   dimethylglycine + H+ + SAH => SAM + sarcosine  (cytosol)
   Genes: ENSIPUG00000014172 or ENSIPUG00000020519

9. HMR_4840, EC 1.1.1.50
   H2O + H2S2O3 => 2 H+ + H2S + sulfate  (cytosol)
   Genes: ENSIPUG00000006082 or ENSIPUG00000009095 or ENSIPUG00000021030

10. HMR_4842, EC 1.2.1.5
   SAM => activated methyl group + SAH  (cytosol)
   Genes: ENSIPUG00000001062 or ENSIPUG00000007886 or ENSIPUG00000008571 or ENSIPUG00000010995 or ENSIPUG00000023124

Genes: ENSIPUG00000000781, ENSIPUG00000009871, ENSIPUG00000020678, ENSIPUG00000012779, ENSIPUG00000022034, ENSIPUG00000014172, ENSIPUG00000020519, ENSIPUG00000006082, ENSIPUG00000009095, ENSIPUG00000021030, ENSIPUG00000001062, ENSIPUG00000007886, ENSIPUG00000008571, ENSIPUG00000010995, ENSIPUG00000023124

Subsystem: Sulfur metabolism